L-cysteine biosynthesis in Sphingomonas aerolata

Class: Amino-acid biosynthesis. Proteins placed by automatic annotation (unreviewed entries).

Sub-pathway: L-cysteine from L-serine
Step 2 of 2: cysteine synthase (EC 2.5.1.47). Genes: C8J24_2654 (A0A2T4YM17)
  O-acetyl-L-serine + hydrogen sulfide = L-cysteine + acetate [RHEA:14829]
